Organism: Helianthus annuus
Source: MapMan bin assignment (PLAZA 5.0)

Genes assigned to this bin (5):
HanXRQChr12g0375531, HanXRQChr15g0468911, HanXRQChr01g0017101, HanXRQChr09g0271791, HanXRQChr08g0213181

MapMan bin: Cell cycle organisation > DNA replication > initiation > GINS DNA replication fork maintenance complex > component PSF3
Identifier: 13.2.2.5.3
Parent bin: Cell cycle organisation > DNA replication > initiation > GINS DNA replication fork maintenance complex
